RNA processing > pre-mRNA splicing > U2-type-intron-specific major spliceosome > U2 small nuclear ribonucleoprotein particle (snRNP) > splicing factor 3B complex
Glycine max, MapMan bin assignment (PLAZA 5.0)

Identifier: 16.2.1.2.4
Parent bin: RNA processing > pre-mRNA splicing > U2-type-intron-specific major spliceosome > U2 small nuclear ribonucleoprotein particle (snRNP)
Child terms with annotated genes: RNA processing > pre-mRNA splicing > U2-type-intron-specific major spliceosome > U2 small nuclear ribonucleoprotein particle (snRNP) > splicing factor 3B complex > component SF3B1 (2); RNA processing > pre-mRNA splicing > U2-type-intron-specific major spliceosome > U2 small nuclear ribonucleoprotein particle (snRNP) > splicing factor 3B complex > component SF3B2 (3); RNA processing > pre-mRNA splicing > U2-type-intron-specific major spliceosome > U2 small nuclear ribonucleoprotein particle (snRNP) > splicing factor 3B complex > component SF3B3 (2); RNA processing > pre-mRNA splicing > U2-type-intron-specific major spliceosome > U2 small nuclear ribonucleoprotein particle (snRNP) > splicing factor 3B complex > component SF3B4 (3); RNA processing > pre-mRNA splicing > U2-type-intron-specific major spliceosome > U2 small nuclear ribonucleoprotein particle (snRNP) > splicing factor 3B complex > component SF3B5 (2); RNA processing > pre-mRNA splicing > U2-type-intron-specific major spliceosome > U2 small nuclear ribonucleoprotein particle (snRNP) > splicing factor 3B complex > component SF3B6 (2)

RNA processing > pre-mRNA splicing > U2-type-intron-specific major spliceosome > U2 small nuclear ribonucleoprotein particle (snRNP) > splicing factor 3B complex > component SF3B1 (2):
- LOC100810599 (splicing factor 3B subunit 1)
- LOC100785889 (splicing factor 3B subunit 1)

RNA processing > pre-mRNA splicing > U2-type-intron-specific major spliceosome > U2 small nuclear ribonucleoprotein particle (snRNP) > splicing factor 3B complex > component SF3B2 (3):
LOC100797656, LOC100810640, LOC100815606

RNA processing > pre-mRNA splicing > U2-type-intron-specific major spliceosome > U2 small nuclear ribonucleoprotein particle (snRNP) > splicing factor 3B complex > component SF3B3 (2):
- LOC100775785 (spliceosome-associated protein 130 A)
- LOC100800457 (spliceosome-associated protein 130 A)

RNA processing > pre-mRNA splicing > U2-type-intron-specific major spliceosome > U2 small nuclear ribonucleoprotein particle (snRNP) > splicing factor 3B complex > component SF3B4 (3):
LOC100791039 LOC100784506 LOC100792707

RNA processing > pre-mRNA splicing > U2-type-intron-specific major spliceosome > U2 small nuclear ribonucleoprotein particle (snRNP) > splicing factor 3B complex > component SF3B5 (2):
- LOC100817663 (uncharacterized protein At4g14342)
- LOC100305893 (uncharacterized protein At4g14342)

RNA processing > pre-mRNA splicing > U2-type-intron-specific major spliceosome > U2 small nuclear ribonucleoprotein particle (snRNP) > splicing factor 3B complex > component SF3B6 (2):
- LOC100783741 (splicing factor 3B subunit 6-like protein)
- LOC100802877 (splicing factor 3B subunit 6-like protein)
